Pathway: Folate biosynthesis - Sideroxydans sp. CL21
KEGG pathway side00790
Organism: Sideroxydans sp. CL21 (Prokaryotes > Bacteria > Pseudomonadota > Betaproteobacteria)
Genes are placed on KEGG's reference pathway by orthology. The organism may not use every step.
Class: Metabolism > Metabolism of cofactors and vitamins

[Reactions]
- 6-(Hydroxymethyl)-7,8-dihydropterin => 6-Hydroxymethyl-7,8-dihydropterin diphosphate. ATP + 6-(Hydroxymethyl)-7,8-dihydropterin <=> AMP + 6-Hydroxymethyl-7,8-dihydropterin diphosphate (R03503, EC 2.7.6.3). Catalysed by 2-amino-4-hydroxy-6-hydroxymethyldihydropteridine diphosphokinase: source:FIG (SIDCL21_2597).
- Dihydrofolate <=> Tetrahydrofolate. Tetrahydrofolate + NAD+ <=> Dihydrofolate + NADH + H+ (R00936, EC 1.5.1.3). Catalysed by dihydrofolate reductase: source:FIG (SIDCL21_0523).
- Dihydrofolate <=> Tetrahydrofolate. Tetrahydrofolate + NADP+ <=> Dihydrofolate + NADPH + H+ (R00939, EC 1.5.1.3). Catalysed by dihydrofolate reductase: source:FIG.
- 7-Carboxy-7-carbaguanine => 7-Cyano-7-carbaguanine. 2 ATP + Ammonia + 7-Carboxy-7-carbaguanine <=> 2 AMP + 2 Diphosphate + 7-Cyano-7-carbaguanine (R09978, EC 6.3.4.20). Catalysed by 7-cyano-7-deazaguanine synthase: source:FIG (SIDCL21_3125).
- 7-Cyano-7-carbaguanine => 7-Aminomethyl-7-carbaguanine. 7-Aminomethyl-7-carbaguanine + 2 NADP+ <=> 7-Cyano-7-carbaguanine + 2 NADPH + 2 H+ (R07605, EC 1.7.1.13). Catalysed by 7-cyano-7-deazaguanine reductase: source:FIG (SIDCL21_1515).
- GTP => (8S)-3',8-Cyclo-7,8-dihydroguanosine 5'-triphosphate. GTP + S-Adenosyl-L-methionine + Reduced acceptor <=> (8S)-3',8-Cyclo-7,8-dihydroguanosine 5'-triphosphate + 5'-Deoxyadenosine + L-Methionine + Acceptor (R09394, EC 4.1.99.22). Catalysed by GTP 3',8-cyclase: source:FIG (SIDCL21_0227).
- Precursor Z => Molybdopterin. Precursor Z + 2 Thiocarboxy-[sulfur-carrier protein] <=> Molybdopterin + 2 Sulfur-carrier protein (R09395, EC 2.8.1.12). Catalysed by molybdopterin synthase catalytic subunit: source:FIG (SIDCL21_3327).
- Molybdopterin => Adenylated molybdopterin. ATP + Molybdopterin <=> Diphosphate + Adenylated molybdopterin (R09726, EC 2.7.7.75). Catalysed by molybdopterin adenylyltransferase: source:FIG (SIDCL21_3321).
- Dihydrofolate <=> Folate. Dihydrofolate + NAD+ <=> Folate + NADH + H+ (R02235, EC 1.5.1.3). Catalysed by dihydrofolate reductase: source:FIG.
- Folate => Tetrahydrofolate. Tetrahydrofolate + 2 NAD+ <=> Folate + 2 NADH + 2 H+ (R00937, EC 1.5.1.3). Catalysed by dihydrofolate reductase: source:FIG.
- Folate => Tetrahydrofolate. Tetrahydrofolate + 2 NADP+ <=> Folate + 2 NADPH + 2 H+ (R00940, EC 1.5.1.3). Catalysed by dihydrofolate reductase: source:FIG.
- Dihydrofolate <=> Folate. Dihydrofolate + NADP+ <=> Folate + NADPH + H+ (R02236, EC 1.5.1.3). Catalysed by dihydrofolate reductase: source:FIG.
- 4a-Hydroxytetrahydrobiopterin => Dihydrobiopterin. 4a-Hydroxytetrahydrobiopterin <=> Dihydrobiopterin + H2O (R04734, EC 4.2.1.96). Catalysed by 4a-hydroxytetrahydrobiopterin dehydratase: source:FIG (SIDCL21_2459).
- 7,8-Dihydrobiopterin => Tetrahydrobiopterin. Tetrahydrobiopterin + NADP+ <=> 7,8-Dihydrobiopterin + NADPH + H+ (R11765, EC 1.5.1.3). Catalysed by dihydrofolate reductase: source:FIG.
- Molybdoenzyme molybdenum cofactor => Cytidylyl molybdenum cofactor. Molybdoenzyme molybdenum cofactor + CTP <=> Cytidylyl molybdenum cofactor + Diphosphate (R11582, EC 2.7.7.76). Catalysed by molybdenum cofactor cytidylyltransferase: source:FIG (SIDCL21_2110).
